Glycosylphosphatidylinositol-anchor biosynthesis in Wallemia mellicola CBS 633.66

Class: Glycolipid biosynthesis. Proteins placed by automatic annotation (unreviewed entries).

Other members. Genes: WALSEDRAFT_66263 (I4Y6B7), WALSEDRAFT_54451 (I4YC86), WALSEDRAFT_32548 (I4YCF3), WALSEDRAFT_17851 (I4YDI6), WALSEDRAFT_36984 (I4YE68), WALSEDRAFT_31689 (I4YGG7), WALSEDRAFT_59474 (I4YGS8), WALSEDRAFT_35230 (I4YI51)
